Flagellar assembly - Vibrio astriarenae
KEGG pathway vas02040
Organism: Vibrio astriarenae (Prokaryotes > Bacteria > other Gammaproteobacteria > Vibrio)
Projected from a reference pathway through KEGG orthologs, so not all of it need apply to this organism.
Class: Cellular Processes > Cell motility

[Genes]
  fliE (GT360_04400): flagellar hook-basal body complex protein FliE [K02408]
  fliE (GT360_14080): flagellar hook-basal body complex protein FliE [K02408]
  fliF (GT360_04405): flagellar basal body M-ring protein FliF [K02409]
  fliF (GT360_14075): flagellar M-ring protein FliF [K02409]
  fliG (GT360_04410): flagellar motor switch protein FliG [K02410]
  fliG (GT360_14070): flagellar motor switch protein FliG [K02410]
  fliH (GT360_04415): flagellar assembly protein FliH [K02411]
  GT360_14065: flagellar assembly protein H [K02411]
  fliI (GT360_04420): flagellar protein export ATPase FliI [K02412; EC 7.4.2.8]
  fliI (GT360_14060): flagellar protein export ATPase FliI [K02412; EC 7.4.2.8]
  fliJ (GT360_04425): flagella biosynthesis chaperone FliJ [K02413]
  GT360_04430: hypothetical protein [K02414]
  GT360_13945: hypothetical protein [K02414]
  fliL (GT360_00910): flagellar basal body-associated protein FliL [K02415]
  fliL (GT360_04435): flagellar basal body-associated protein FliL [K02415]
  GT360_13940: hypothetical protein [K02415]
  fliM (GT360_04440): flagellar motor switch protein FliM [K02416]
  fliN (GT360_04445): flagellar motor switch protein FliN [K02417]
  fliN (GT360_14100): flagellar motor switch protein FliN [K02417]
  fliO (GT360_04450): flagellar biosynthetic protein FliO [K02418]
  fliP (GT360_04455): flagellar type III secretion system pore protein FliP [K02419]
  fliP (GT360_14105): flagellar type III secretion system pore protein FliP [K02419]
  fliQ (GT360_04460): flagellar biosynthesis protein FliQ [K02420]
  fliQ (GT360_14110): flagellar type III secretion system protein FliQ [K02420]
  fliR (GT360_04465): flagellar type III secretion system protein FliR [K02421]
  fliR (GT360_14115): flagellar biosynthetic protein FliR [K02421]
  flhA (GT360_04645): flagellar biosynthesis protein FlhA [K02400]
  flhA (GT360_14125): flagellar biosynthesis protein FlhA [K02400]
  flhB (GT360_04470): flagellar biosynthesis protein FlhB [K02401]
  flhB (GT360_14120): flagellar biosynthesis protein FlhB [K02401]
  flgA (GT360_10640): flagellar basal body P-ring formation protein FlgA [K02386]
  flgA (GT360_14040): flagellar basal body P-ring formation protein FlgA [K02386]
  flgB (GT360_10625): flagellar basal body rod protein FlgB [K02387]
  flgB (GT360_14035): flagellar basal body rod protein FlgB [K02387]
  flgC (GT360_10620): flagellar basal body rod protein FlgC [K02388]
  flgC (GT360_14030): flagellar basal body rod protein FlgC [K02388]
  flgD (GT360_10615): flagellar hook assembly protein FlgD [K02389]
  flgD (GT360_14025): flagellar hook assembly protein FlgD [K02389]
  flgE (GT360_10610): flagellar hook protein FlgE [K02390]
  flaE (GT360_14020): flagellar basal body protein FlaE [K02390]
  GT360_10605: flagellar hook-basal body complex protein [K02391]
  GT360_14015: flagellar hook-basal body complex protein [K02391]
  flgG (GT360_10600): flagellar basal-body rod protein FlgG [K02392]
  flgG (GT360_14010): flagellar basal-body rod protein FlgG [K02392]
  flgH (GT360_10595): flagellar basal body L-ring protein FlgH [K02393]
  flgH (GT360_14005): flagellar basal body L-ring protein FlgH [K02393]
  flgI (GT360_10590): flagellar basal body P-ring protein FlgI [K02394]
  flgI (GT360_14000): flagellar basal body P-ring protein FlgI [K02394]
  flgJ (GT360_10585): flagellar assembly peptidoglycan hydrolase FlgJ [K02395]
  GT360_13995: flagellar protein [K02395]
  flgK (GT360_10580): flagellar hook-associated protein FlgK [K02396]
  flgK (GT360_13990): flagellar hook-associated protein FlgK [K02396]
  flgL (GT360_10575): flagellar hook-associated protein FlgL [K02397]
  flgL (GT360_13985): flagellar hook-associated protein 3 [K02397]
  GT360_10660: hypothetical protein [K24344]
  flgP (GT360_10655): flagellar assembly lipoprotein FlgP [K09860]
  GT360_10665: flagellar basal-body protein [K24343]
  GT360_01605: flagellar protein MotX [K21217]
  GT360_10295: OmpA family protein [K21218]
  GT360_14090: OmpA family protein [K21218]
  GT360_04350: flagellin [K02406]
  GT360_04355: flagellin [K02406]
  GT360_04360: flagellin [K02406]
  GT360_10570: polar flagellin E [K02406]
  GT360_13970: Lateral flagellin [K02406]
  fliD (GT360_04370): flagellar filament capping protein FliD [K02407]
  fliD (GT360_13960): flagellar filament capping protein FliD [K02407]
  fliS (GT360_04380): flagellar export chaperone FliS [K02422]
  fliS (GT360_13955): flagellar export chaperone FliS [K02422]
  pomA (GT360_03725): flagellar motor protein PomA [K02556]
  motA (GT360_13930): flagellar motor stator protein MotA [K02556]
  GT360_03730: OmpA family protein [K02557]
  GT360_13925: OmpA family protein [K02557]
  flgM (GT360_10645): flagellar biosynthesis anti-sigma factor FlgM [K02398]
  flgM (GT360_14045): flagellar biosynthesis anti-sigma factor FlgM [K02398]
  GT360_10650: flagellar protein FlgN [K02399]
  GT360_14050: hypothetical protein [K02399]
  rpoD (GT360_12415): RNA polymerase sigma factor RpoD [K03086]
  GT360_04385: AAA domain-containing protein [K10941]
  GT360_01940: RNA polymerase factor sigma-54 [K03092]
  GT360_04395: response regulator [K10943]
  GT360_14085: AAA domain-containing protein [K10943]
  GT360_04660: FliA/WhiG family RNA polymerase sigma factor [K02405]
  GT360_13935: FliA/WhiG family RNA polymerase sigma factor [K02405]
